Formaldehyde degradation in Pseudomonas laurylsulfatiphila

Class: One-carbon metabolism. Proteins placed by automatic annotation (unreviewed entries).

Sub-pathway: formate from formaldehyde (glutathione route)
Step 1 of 3: S-(hydroxymethyl)glutathione synthase (EC 4.4.1.22). Genes: gfa (CD175_08140, A0A2S6FPS4)
  S-(hydroxymethyl)glutathione = glutathione + formaldehyde [RHEA:22488]
